Pathway: Metabolism of xenobiotics by cytochrome P450 - Ursus maritimus (polar bear)
KEGG pathway umr00980
Organism: Ursus maritimus (polar bear) (Eukaryotes > Animals > Mammals > Carnivora)
Derived from the reference map by orthology, which does not show that the pathway is active here.
Class: Metabolism > Xenobiotics biodegradation and metabolism

Reactions:
- Naphthalene => (1S,2R)-Naphthalene 1,2-oxide + (1R,2S)-Naphthalene 1,2-oxide. Naphthalene + NADPH + Oxygen + H+ <=> (1R,2S)-Naphthalene 1,2-oxide + NADP+ + H2O (R07000, EC 1.14.14.1, 1.14.14.-). Catalysed by cytochrome P450 family 1 subfamily A1: 103678992; cytochrome P450 family 1 subfamily A2: 103678991; cytochrome P450 family 2 subfamily E1: 103658635; cytochrome P450 family 2 subfamily F: 103661052; cytochrome P450 family 2 subfamily S1: 103677397.
- (1R,2S)-Naphthalene 1,2-oxide => (1R)-Hydroxy-(2R)-glutathionyl-1,2-dihydronaphthalene. (1R,2S)-Naphthalene 1,2-oxide + Glutathione <=> (1R)-Hydroxy-(2R)-glutathionyl-1,2-dihydronaphthalene (R07002, EC 2.5.1.18). Catalysed by glutathione S-transferase: MGST3 (103658225), MGST2 (103657965), 103663998, 103663999, 103664000, GSTA1 (103664001), 103664002, 103675003, 103675005, 103675006, MGST1 (103677796), GSTO1 (103656766), GSTO2 (103656834), 103669208, 103669209, 103669212, 103669279, 103669210; prostaglandin-H2 D-isomerase / glutathione transferase: HPGDS (103677906); glutathione S-transferase kappa 1: GSTK1 (103668981); glutathione S-transferase P: 103679616, 103679521, 103672175.
- (1R,2S)-Naphthalene 1,2-oxide => 1,2-Dihydronaphthalene-1,2-diol. (1R,2S)-Naphthalene 1,2-oxide + H2O <=> 1,2-Dihydronaphthalene-1,2-diol (R07013, EC 3.3.2.9). Catalysed by microsomal epoxide hydrolase: EPHX1 (103669061).
- 1,2-Dihydronaphthalene-1,2-diol => Naphthalene-1,2-diol. 1,2-Dihydronaphthalene-1,2-diol + NADP+ <=> Naphthalene-1,2-diol + NADPH + H+ (R07015, EC 1.3.1.20). Catalysed by dihydrodiol dehydrogenase / D-xylose 1-dehydrogenase (NADP): DHDH (103657108).
- (1S,2R)-Naphthalene 1,2-oxide => (1R)-Glutathionyl-(2R)-hydroxy-1,2-dihydronaphthalene. (1S,2R)-Naphthalene 1,2-oxide + Glutathione <=> (1R)-Glutathionyl-(2R)-hydroxy-1,2-dihydronaphthalene (R07003, EC 2.5.1.18). Catalysed by glutathione S-transferase: MGST3, MGST2, 103663998, 103663999, 103664000, GSTA1, 103664002, 103675003, 103675005, 103675006, MGST1, GSTO1, GSTO2, 103669208, 103669209, 103669212, 103669279, 103669210; prostaglandin-H2 D-isomerase / glutathione transferase: HPGDS; glutathione S-transferase kappa 1: GSTK1; glutathione S-transferase P: 103679616, 103679521, 103672175.
- (1S,2R)-Naphthalene 1,2-oxide => (1S)-Hydroxy-(2S)-glutathionyl-1,2-dihydronaphthalene. (1S,2R)-Naphthalene 1,2-oxide + Glutathione <=> (1S)-Hydroxy-(2S)-glutathionyl-1,2-dihydronaphthalene (R07004, EC 2.5.1.18). Catalysed by glutathione S-transferase: MGST3, MGST2, 103663998, 103663999, 103664000, GSTA1, 103664002, 103675003, 103675005, 103675006, MGST1, GSTO1, GSTO2, 103669208, 103669209, 103669212, 103669279, 103669210; prostaglandin-H2 D-isomerase / glutathione transferase: HPGDS; glutathione S-transferase kappa 1: GSTK1; glutathione S-transferase P: 103679616, 103679521, 103672175.
- (1S,2R)-Naphthalene 1,2-oxide => 1,2-Dihydronaphthalene-1,2-diol. (1S,2R)-Naphthalene 1,2-oxide + H2O <=> 1,2-Dihydronaphthalene-1,2-diol (R07014, EC 3.3.2.9). Catalysed by microsomal epoxide hydrolase: EPHX1.
- Naphthalene => (1S,2R)-Naphthalene 1,2-oxide + (1R,2S)-Naphthalene 1,2-oxide. Naphthalene + NADPH + Oxygen + H+ <=> (1S,2R)-Naphthalene 1,2-oxide + NADP+ + H2O (R07001, EC 1.14.14.1, 1.14.14.-). Catalysed by cytochrome P450 family 1 subfamily A1: 103678992; cytochrome P450 family 1 subfamily A2: 103678991; cytochrome P450 family 2 subfamily E1: 103658635; cytochrome P450 family 2 subfamily F: 103661052; cytochrome P450 family 2 subfamily S1: 103677397.
- 1-Nitronaphthalene => 1-Nitronaphthalene-5,6-oxide + 1-Nitronaphthalene-7,8-oxide. 1-Nitronaphthalene + NADPH + Oxygen + H+ <=> 1-Nitronaphthalene-7,8-oxide + NADP+ + H2O (R07021, EC 1.14.14.1, 1.14.14.-). Catalysed by cytochrome P450 family 1 subfamily A1: 103678992; cytochrome P450 family 1 subfamily A2: 103678991; cytochrome P450 family 2 subfamily E1: 103658635.
- 1-Nitronaphthalene-7,8-oxide => 1-Nitro-7-hydroxy-8-glutathionyl-7,8-dihydronaphthalene. 1-Nitronaphthalene-7,8-oxide + Glutathione <=> 1-Nitro-7-hydroxy-8-glutathionyl-7,8-dihydronaphthalene (R07023, EC 2.5.1.18). Catalysed by glutathione S-transferase: MGST3, MGST2, 103663998, 103663999, 103664000, GSTA1, 103664002, 103675003, 103675005, 103675006, MGST1, GSTO1, GSTO2, 103669208, 103669209, 103669212, 103669279, 103669210; prostaglandin-H2 D-isomerase / glutathione transferase: HPGDS; glutathione S-transferase kappa 1: GSTK1; glutathione S-transferase P: 103679616, 103679521, 103672175.
- 1-Nitronaphthalene-7,8-oxide => 1-Nitro-7-glutathionyl-8-hydroxy-7,8-dihydronaphthalene. 1-Nitronaphthalene-7,8-oxide + Glutathione <=> 1-Nitro-7-glutathionyl-8-hydroxy-7,8-dihydronaphthalene (R07024, EC 2.5.1.18). Catalysed by glutathione S-transferase: MGST3, MGST2, 103663998, 103663999, 103664000, GSTA1, 103664002, 103675003, 103675005, 103675006, MGST1, GSTO1, GSTO2, 103669208, 103669209, 103669212, 103669279, 103669210; prostaglandin-H2 D-isomerase / glutathione transferase: HPGDS; glutathione S-transferase kappa 1: GSTK1; glutathione S-transferase P: 103679616, 103679521, 103672175.
- 1-Nitronaphthalene-5,6-oxide => 1-Nitro-5-hydroxy-6-glutathionyl-5,6-dihydronaphthalene. 1-Nitronaphthalene-5,6-oxide + Glutathione <=> 1-Nitro-5-hydroxy-6-glutathionyl-5,6-dihydronaphthalene (R07025, EC 2.5.1.18). Catalysed by glutathione S-transferase: MGST3, MGST2, 103663998, 103663999, 103664000, GSTA1, 103664002, 103675003, 103675005, 103675006, MGST1, GSTO1, GSTO2, 103669208, 103669209, 103669212, 103669279, 103669210; prostaglandin-H2 D-isomerase / glutathione transferase: HPGDS; glutathione S-transferase kappa 1: GSTK1; glutathione S-transferase P: 103679616, 103679521, 103672175.
- 1-Nitronaphthalene-5,6-oxide => 1-Nitro-5-glutathionyl-6-hydroxy-5,6-dihydronaphthalene. 1-Nitronaphthalene-5,6-oxide + Glutathione <=> 1-Nitro-5-glutathionyl-6-hydroxy-5,6-dihydronaphthalene (R07026, EC 2.5.1.18). Catalysed by glutathione S-transferase: MGST3, MGST2, 103663998, 103663999, 103664000, GSTA1, 103664002, 103675003, 103675005, 103675006, MGST1, GSTO1, GSTO2, 103669208, 103669209, 103669212, 103669279, 103669210; prostaglandin-H2 D-isomerase / glutathione transferase: HPGDS; glutathione S-transferase kappa 1: GSTK1; glutathione S-transferase P: 103679616, 103679521, 103672175.
- 1-Nitronaphthalene-5,6-oxide => 1-Nitro-5,6-dihydroxy-dihydronaphthalene. 1-Nitronaphthalene-5,6-oxide + H2O <=> 1-Nitro-5,6-dihydroxy-dihydronaphthalene (R07027, EC 3.3.2.9). Catalysed by microsomal epoxide hydrolase: EPHX1.
- 1-Nitronaphthalene => 1-Nitronaphthalene-5,6-oxide + 1-Nitronaphthalene-7,8-oxide. 1-Nitronaphthalene + NADPH + Oxygen + H+ <=> 1-Nitronaphthalene-5,6-oxide + NADP+ + H2O (R07022, EC 1.14.14.1, 1.14.14.-). Catalysed by cytochrome P450 family 1 subfamily A1: 103678992; cytochrome P450 family 1 subfamily A2: 103678991; cytochrome P450 family 2 subfamily E1: 103658635.
- Bromobenzene => Bromobenzene-3,4-oxide. Bromobenzene + NADPH + Oxygen + H+ <=> Bromobenzene-3,4-oxide + NADP+ + H2O (R07066, EC 1.14.14.-). Catalysed by cytochrome P450 family 2 subfamily E1: 103658635.
- Bromobenzene-3,4-oxide => 3,4-Dihydro-3-hydroxy-4-S-glutathionyl bromobenzene. Bromobenzene-3,4-oxide + Glutathione <=> 3,4-Dihydro-3-hydroxy-4-S-glutathionyl bromobenzene (R07069, EC 2.5.1.18). Catalysed by glutathione S-transferase: MGST3, MGST2, 103663998, 103663999, 103664000, GSTA1, 103664002, 103675003, 103675005, 103675006, MGST1, GSTO1, GSTO2, 103669208, 103669209, 103669212, 103669279, 103669210; prostaglandin-H2 D-isomerase / glutathione transferase: HPGDS; glutathione S-transferase kappa 1: GSTK1; glutathione S-transferase P: 103679616, 103679521, 103672175.
- Bromobenzene-3,4-oxide => Bromobenzene-3,4-dihydrodiol. Bromobenzene-3,4-oxide + H2O <=> Bromobenzene-3,4-dihydrodiol (R07071, EC 3.3.2.9). Catalysed by microsomal epoxide hydrolase: EPHX1.
- 4-Bromophenol => 4-Bromophenol-2,3-epoxide. 4-Bromophenol + NADPH + Oxygen + H+ <=> 4-Bromophenol-2,3-epoxide + NADP+ + H2O (R07075, EC 1.14.14.-). Catalysed by cytochrome P450 family 2 subfamily E1: 103658635.
- Bromobenzene => Bromobenzene-2,3-oxide. Bromobenzene + NADPH + Oxygen + H+ <=> Bromobenzene-2,3-oxide + NADP+ + H2O (R07068, EC 1.14.14.-). Catalysed by cytochrome P450 family 2 subfamily E1: 103658635.
- Bromobenzene-2,3-oxide => 2,3-Dihydro-2-S-glutathionyl-3-hydroxy bromobenzene. Bromobenzene-2,3-oxide + Glutathione <=> 2,3-Dihydro-2-S-glutathionyl-3-hydroxy bromobenzene (R07070, EC 2.5.1.18). Catalysed by glutathione S-transferase: MGST3, MGST2, 103663998, 103663999, 103664000, GSTA1, 103664002, 103675003, 103675005, 103675006, MGST1, GSTO1, GSTO2, 103669208, 103669209, 103669212, 103669279, 103669210; prostaglandin-H2 D-isomerase / glutathione transferase: HPGDS; glutathione S-transferase kappa 1: GSTK1; glutathione S-transferase P: 103679616, 103679521, 103672175.
- Bromobenzene-2,3-oxide => Bromobenzene-2,3-dihydrodiol. Bromobenzene-2,3-oxide + H2O <=> Bromobenzene-2,3-dihydrodiol (R07072, EC 3.3.2.9). Catalysed by microsomal epoxide hydrolase: EPHX1.
- Benzo[a]pyrene => Benzo[a]pyrene-4,5-oxide + Benzo[a]pyrene-9,10-oxide + Benzo[a]pyrene-7,8-oxide. Benzo[a]pyrene + NADPH + Oxygen + H+ <=> Benzo[a]pyrene-9,10-oxide + NADP+ + H2O (R07079, EC 1.14.14.1). Catalysed by cytochrome P450 family 1 subfamily A1: 103678992; cytochrome P450 family 1 subfamily B1: 103671894.
- Benzo[a]pyrene-7,8-oxide => Benzo[a]pyrene-7,8-dihydrodiol. Benzo[a]pyrene-7,8-oxide + H2O <=> Benzo[a]pyrene-7,8-dihydrodiol (R07082, EC 3.3.2.9). Catalysed by microsomal epoxide hydrolase: EPHX1.
- Benzo[a]pyrene-7,8-dihydrodiol => 7,8-Dihydro-7-hydroxy-8-S-glutathionyl-benzo[a]pyrene. Benzo[a]pyrene-7,8-dihydrodiol + Glutathione <=> 7,8-Dihydro-7-hydroxy-8-S-glutathionyl-benzo[a]pyrene + H2O (R07084, EC 2.5.1.18). Catalysed by glutathione S-transferase: MGST3, MGST2, 103663998, 103663999, 103664000, GSTA1, 103664002, 103675003, 103675005, 103675006, MGST1, GSTO1, GSTO2, 103669208, 103669209, 103669212, 103669279, 103669210; prostaglandin-H2 D-isomerase / glutathione transferase: HPGDS; glutathione S-transferase kappa 1: GSTK1; glutathione S-transferase P: 103679616, 103679521, 103672175.
- Benzo[a]pyrene-7,8-dihydrodiol => Benzo[a]pyrene-7,8-dihydrodiol-9,10-oxide. Benzo[a]pyrene-7,8-dihydrodiol + NADPH + Oxygen + H+ <=> Benzo[a]pyrene-7,8-dihydrodiol-9,10-oxide + NADP+ + H2O (R07085, EC 1.14.14.1). Catalysed by cytochrome P450 family 1 subfamily A1: 103678992; cytochrome P450 family 1 subfamily B1: 103671894.
- 9-Hydroxybenzo[a]pyrene => 9-Hydroxybenzo[a]pyrene-4,5-oxide. 9-Hydroxybenzo[a]pyrene + NADPH + Oxygen + H+ <=> 9-Hydroxybenzo[a]pyrene-4,5-oxide + NADP+ + H2O (R07087, EC 1.14.14.1). Catalysed by cytochrome P450 family 1 subfamily A1: 103678992; cytochrome P450 family 1 subfamily B1: 103671894.
- Benzo[a]pyrene-4,5-oxide => 4,5-Dihydro-4-hydroxy-5-S-glutathionyl-benzo[a]pyrene. Benzo[a]pyrene-4,5-oxide + Glutathione <=> 4,5-Dihydro-4-hydroxy-5-S-glutathionyl-benzo[a]pyrene (R07083, EC 2.5.1.18). Catalysed by glutathione S-transferase: MGST3, MGST2, 103663998, 103663999, 103664000, GSTA1, 103664002, 103675003, 103675005, 103675006, MGST1, GSTO1, GSTO2, 103669208, 103669209, 103669212, 103669279, 103669210; prostaglandin-H2 D-isomerase / glutathione transferase: HPGDS; glutathione S-transferase kappa 1: GSTK1; glutathione S-transferase P: 103679616, 103679521, 103672175.
- Benzo[a]pyrene => Benzo[a]pyrene-4,5-oxide + Benzo[a]pyrene-9,10-oxide + Benzo[a]pyrene-7,8-oxide. Benzo[a]pyrene + NADPH + Oxygen + H+ <=> Benzo[a]pyrene-7,8-oxide + NADP+ + H2O (R07080, EC 1.14.14.1). Catalysed by cytochrome P450 family 1 subfamily A1: 103678992; cytochrome P450 family 1 subfamily B1: 103671894.
- Benzo[a]pyrene => Benzo[a]pyrene-4,5-oxide + Benzo[a]pyrene-9,10-oxide + Benzo[a]pyrene-7,8-oxide. Benzo[a]pyrene + NADPH + Oxygen + H+ <=> Benzo[a]pyrene-4,5-oxide + NADP+ + H2O (R07081, EC 1.14.14.1). Catalysed by cytochrome P450 family 1 subfamily A1: 103678992; cytochrome P450 family 1 subfamily B1: 103671894.
- 1,1-Dichloroethylene => 2,2-Dichloroacetaldehyde. 1,1-Dichloroethylene + NADPH + Oxygen + H+ <=> 2,2-Dichloroacetaldehyde + NADP+ + H2O (R07088, EC 1.14.14.-). Catalysed by cytochrome P450 family 2 subfamily E1: 103658635.
- 2,2-Dichloroacetaldehyde => S-(2,2-Dichloro-1-hydroxy)ethyl glutathione. 2,2-Dichloroacetaldehyde + Glutathione <=> S-(2,2-Dichloro-1-hydroxy)ethyl glutathione (R07091, EC 2.5.1.18). Catalysed by glutathione S-transferase: MGST3, MGST2, 103663998, 103663999, 103664000, GSTA1, 103664002, 103675003, 103675005, 103675006, MGST1, GSTO1, GSTO2, 103669208, 103669209, 103669212, 103669279, 103669210; prostaglandin-H2 D-isomerase / glutathione transferase: HPGDS; glutathione S-transferase kappa 1: GSTK1; glutathione S-transferase P: 103679616, 103679521, 103672175.
- 1,1-Dichloroethylene => 1,1-Dichloroethylene epoxide. 1,1-Dichloroethylene + NADPH + Oxygen + H+ <=> 1,1-Dichloroethylene epoxide + NADP+ + H2O (R07089, EC 1.14.14.-). Catalysed by cytochrome P450 family 2 subfamily E1: 103658635.
- 1,1-Dichloroethylene epoxide => 2-(S-Glutathionyl)acetyl chloride. 1,1-Dichloroethylene epoxide + Glutathione <=> 2-(S-Glutathionyl)acetyl chloride + Hydrochloric acid (R07092, EC 2.5.1.18). Catalysed by glutathione S-transferase: MGST3, MGST2, 103663998, 103663999, 103664000, GSTA1, 103664002, 103675003, 103675005, 103675006, MGST1, GSTO1, GSTO2, 103669208, 103669209, 103669212, 103669279, 103669210; prostaglandin-H2 D-isomerase / glutathione transferase: HPGDS; glutathione S-transferase kappa 1: GSTK1; glutathione S-transferase P: 103679616, 103679521, 103672175.
- 2-(S-Glutathionyl)acetyl chloride => 2-(S-Glutathionyl)acetyl glutathione. 2-(S-Glutathionyl)acetyl chloride + Glutathione <=> 2-(S-Glutathionyl)acetyl glutathione + Hydrochloric acid (R07094, EC 2.5.1.18). Catalysed by glutathione S-transferase: MGST3, MGST2, 103663998, 103663999, 103664000, GSTA1, 103664002, 103675003, 103675005, 103675006, MGST1, GSTO1, GSTO2, 103669208, 103669209, 103669212, 103669279, 103669210; prostaglandin-H2 D-isomerase / glutathione transferase: HPGDS; glutathione S-transferase kappa 1: GSTK1; glutathione S-transferase P: 103679616, 103679521, 103672175.
- 1,1-Dichloroethylene => Chloroacetyl chloride. 1,1-Dichloroethylene + NADPH + Oxygen + H+ <=> Chloroacetyl chloride + NADP+ + H2O (R07090, EC 1.14.14.-). Catalysed by cytochrome P450 family 2 subfamily E1: 103658635.
- Chloroacetyl chloride => S-(2-Chloroacetyl)glutathione. Chloroacetyl chloride + Glutathione <=> S-(2-Chloroacetyl)glutathione + Hydrochloric acid (R07093, EC 2.5.1.18). Catalysed by glutathione S-transferase: MGST3, MGST2, 103663998, 103663999, 103664000, GSTA1, 103664002, 103675003, 103675005, 103675006, MGST1, GSTO1, GSTO2, 103669208, 103669209, 103669212, 103669279, 103669210; prostaglandin-H2 D-isomerase / glutathione transferase: HPGDS; glutathione S-transferase kappa 1: GSTK1; glutathione S-transferase P: 103679616, 103679521, 103672175.
- Trichloroethene => TCE epoxide. Trichloroethene + NADPH + Oxygen + H+ <=> TCE epoxide + NADP+ + H2O (R07098, EC 1.14.14.1, 1.14.14.-). Catalysed by cytochrome P450 family 1 subfamily A1: 103678992; cytochrome P450 family 1 subfamily A2: 103678991; cytochrome P450 family 2 subfamily E1: 103658635.
- Trichloroethene <=> Chloral. Trichloroethene + NADPH + Oxygen + H+ <=> Chloral + NADP+ + H2O (R07099, EC 1.14.14.1, 1.14.14.-). Catalysed by cytochrome P450 family 1 subfamily A1: 103678992; cytochrome P450 family 1 subfamily A2: 103678991; cytochrome P450 family 2 subfamily E1: 103658635.
- Chloral hydrate => Trichloroacetate. Chloral hydrate + NAD+ <=> Trichloroacetate + NADH + H+ (R07104, EC 1.2.1.5). Catalysed by aldehyde dehydrogenase (NAD(P)+): ALDH3A1 (103658510), ALDH3B1 (103679621), 103679525.
- Chloral hydrate => Trichloroethanol. Chloral hydrate + NADH + H+ <=> Trichloroethanol + NAD+ + H2O (R07105, EC 1.1.1.1). Catalysed by S-(hydroxymethyl)glutathione dehydrogenase / alcohol dehydrogenase: ADH5 (103677920); alcohol dehydrogenase 1/7: 103677925; alcohol dehydrogenase 6: 103677923; alcohol dehydrogenase 4: ADH4 (103677922).
- Trichloroethanol <=> Trichloroethanol glucuronide. Trichloroethanol + UDP-glucuronate <=> Trichloroethanol glucuronide + UDP (R07106, EC 2.4.1.17). Catalysed by glucuronosyltransferase: 103662655, 103656322, 103656324, 103679183, UGT2B4 (103656298).
- Trichloroethanol => Trichloroacetate. Trichloroethanol + 2 NADPH + 2 Oxygen + 2 H+ <=> Trichloroacetate + 2 NADP+ + 3 H2O (R07107, EC 1.14.14.-). Catalysed by cytochrome P450 family 2 subfamily E1: 103658635.
- Trichloroethene => S-(1,2-Dichlorovinyl)glutathione. Trichloroethene + Glutathione <=> S-(1,2-Dichlorovinyl)glutathione + Hydrochloric acid (R07100, EC 2.5.1.18). Catalysed by glutathione S-transferase: MGST3, MGST2, 103663998, 103663999, 103664000, GSTA1, 103664002, 103675003, 103675005, 103675006, MGST1, GSTO1, GSTO2, 103669208, 103669209, 103669212, 103669279, 103669210; prostaglandin-H2 D-isomerase / glutathione transferase: HPGDS; glutathione S-transferase kappa 1: GSTK1; glutathione S-transferase P: 103679616, 103679521, 103672175.
- 1,2-Dibromoethane => 2-Bromoacetaldehyde. 1,2-Dibromoethane + NADPH + Oxygen + H+ <=> 2-Bromoacetaldehyde + NADP+ + H2O + Hydrobromic acid (R07112, EC 1.14.14.-). Catalysed by cytochrome P450 family 2 subfamily E1: 103658635.
- 2-Bromoacetaldehyde => S-(Formylmethyl)glutathione. 2-Bromoacetaldehyde + Glutathione <=> S-(Formylmethyl)glutathione + Hydrobromic acid (R07116, EC 2.5.1.18). Catalysed by glutathione S-transferase: MGST3, MGST2, 103663998, 103663999, 103664000, GSTA1, 103664002, 103675003, 103675005, 103675006, MGST1, GSTO1, GSTO2, 103669208, 103669209, 103669212, 103669279, 103669210; prostaglandin-H2 D-isomerase / glutathione transferase: HPGDS; glutathione S-transferase kappa 1: GSTK1; glutathione S-transferase P: 103679616, 103679521, 103672175.
- 1,2-Dibromoethane => Glutathione episulfonium ion. 1,2-Dibromoethane + Glutathione + H+ <=> Glutathione episulfonium ion + 2 Hydrobromic acid (R07113, EC 2.5.1.18). Catalysed by glutathione S-transferase: MGST3, MGST2, 103663998, 103663999, 103664000, GSTA1, 103664002, 103675003, 103675005, 103675006, MGST1, GSTO1, GSTO2, 103669208, 103669209, 103669212, 103669279, 103669210; prostaglandin-H2 D-isomerase / glutathione transferase: HPGDS; glutathione S-transferase kappa 1: GSTK1; glutathione S-transferase P: 103679616, 103679521, 103672175.
- Aflatoxin B1 => Aflatoxin M1. Aflatoxin B1 + Oxygen + NADPH + H+ <=> Aflatoxin M1 + H2O + NADP+ (R09405, EC 1.14.14.1). Catalysed by cytochrome P450 family 1 subfamily A2: 103678991.
- Aflatoxin B1 => Aflatoxin B1-endo-8,9-epoxide. Aflatoxin B1 + Oxygen + NADPH + H+ <=> Aflatoxin B1-endo-8,9-epoxide + H2O + NADP+ (R09407, EC 1.14.14.1). Catalysed by cytochrome P450 family 1 subfamily A2: 103678991.
- Aflatoxin B1 => Aflatoxin B1-exo-8,9-epoxide. Aflatoxin B1 + Oxygen + NADPH + H+ <=> Aflatoxin B1-exo-8,9-epoxide + H2O + NADP+ (R09408, EC 1.14.14.1). Catalysed by cytochrome P450 family 1 subfamily A2: 103678991.
- Aflatoxin B1-exo-8,9-epoxide => Aflatoxin B1exo-8,9-epoxide-GSH. Aflatoxin B1-exo-8,9-epoxide + Glutathione <=> Aflatoxin B1exo-8,9-epoxide-GSH (R09409, EC 2.5.1.18). Catalysed by glutathione S-transferase: MGST3, MGST2, 103663998, 103663999, 103664000, GSTA1, 103664002, 103675003, 103675005, 103675006, MGST1, GSTO1, GSTO2, 103669208, 103669209, 103669212, 103669279, 103669210; prostaglandin-H2 D-isomerase / glutathione transferase: HPGDS; glutathione S-transferase kappa 1: GSTK1; glutathione S-transferase P: 103679616, 103679521, 103672175.
- Aflatoxin B1-exo-8,9-epoxide => Aflatoxin B1 diol. Aflatoxin B1-exo-8,9-epoxide + H2O <=> Aflatoxin B1 diol (R09410, EC 3.3.2.9). Catalysed by microsomal epoxide hydrolase: EPHX1.
- Aflatoxin B1 dialdehyde <=> 1,2,3,4-Tetrahydro-alpha,7-dihydroxy-beta-(hydroxymethyl)-9-methoxy-3,4-dioxocyclopenta[c][1]benzopyran-6-propanal (R09412). Catalysed by aflatoxin B1 aldehyde reductase: 103666814, 103666815, 103666816.
- 1,2,3,4-Tetrahydro-alpha,7-dihydroxy-beta-(hydroxymethyl)-9-methoxy-3,4-dioxocyclopenta[c][1]benzopyran-6-propanal <=> 6-[2,3-Dihydroxy-1-(hydroxymethyl)propyl]-1,2-dihydro-7-hydroxy-9-methoxy-cyclopenta[c][1]benzopyran-3,4-dione (R09414). Catalysed by aflatoxin B1 aldehyde reductase: 103666814, 103666815, 103666816.
- Aflatoxin B1 dialdehyde <=> alpha-(1,2-Dihydroxyethyl)-1,2,3,4-tetrahydro-7-hydroxy-9-methoxy-3,4-dioxocyclopenta[c][1]benzopyran-6-acetaldehyde (R09413). Catalysed by aflatoxin B1 aldehyde reductase: 103666814, 103666815, 103666816.
- alpha-(1,2-Dihydroxyethyl)-1,2,3,4-tetrahydro-7-hydroxy-9-methoxy-3,4-dioxocyclopenta[c][1]benzopyran-6-acetaldehyde <=> 6-[2,3-Dihydroxy-1-(hydroxymethyl)propyl]-1,2-dihydro-7-hydroxy-9-methoxy-cyclopenta[c][1]benzopyran-3,4-dione (R09415). Catalysed by aflatoxin B1 aldehyde reductase: 103666814, 103666815, 103666816.
- 7,12-Dimethylbenz[a]anthracene => 1a,11b-Dihydro-4,9-dimethylbenz[a]anthra[3,4-b]oxirene. 7,12-Dimethylbenz[a]anthracene + Oxygen + NADPH + H+ <=> 1a,11b-Dihydro-4,9-dimethylbenz[a]anthra[3,4-b]oxirene + H2O + NADP+ (R09416, EC 1.14.14.1). Catalysed by cytochrome P450 family 1 subfamily B1: 103671894.
- 1a,11b-Dihydro-4,9-dimethylbenz[a]anthra[3,4-b]oxirene => trans-3,4-Dihydro-3,4-dihydroxy-7,12-dimethylbenz[a]anthracene. 1a,11b-Dihydro-4,9-dimethylbenz[a]anthra[3,4-b]oxirene + H2O <=> trans-3,4-Dihydro-3,4-dihydroxy-7,12-dimethylbenz[a]anthracene (R09417, EC 3.3.2.9). Catalysed by microsomal epoxide hydrolase: EPHX1.
- trans-3,4-Dihydro-3,4-dihydroxy-7,12-dimethylbenz[a]anthracene => (1aalpha,2beta,3alpha,11calpha)-1a,2,3,11c-Tetrahydro-6,11-dimethylbenzo[6,7]phenanthro[3,4-b]oxirene-2,3-diol. trans-3,4-Dihydro-3,4-dihydroxy-7,12-dimethylbenz[a]anthracene + Oxygen + NADPH + H+ <=> (1aalpha,2beta,3alpha,11calpha)-1a,2,3,11c-Tetrahydro-6,11-dimethylbenzo[6,7]phenanthro[3,4-b]oxirene-2,3-diol + H2O + NADP+ (R09418, EC 1.14.14.1). Catalysed by cytochrome P450 family 1 subfamily A1: 103678992; cytochrome P450 family 1 subfamily B1: 103671894.
- 4-(N-Nitrosomethylamino)-1-(3-pyridyl)-1-butanone => 4-(Methylnitrosamino)-1-(3-pyridyl)-1-butanol. 4-(N-Nitrosomethylamino)-1-(3-pyridyl)-1-butanone + NADPH + H+ <=> 4-(Methylnitrosamino)-1-(3-pyridyl)-1-butanol + NADP+ (R09420, EC 1.1.1.146, 1.1.1.184). Catalysed by carbonyl reductase 1: 103673144, 103673139, 103673143, 103673226, 103673228; carbonyl reductase 2: 103666010; carbonyl reductase 3: CBR3 (103673146); corticosteroid 11-beta-dehydrogenase isozyme 1: HSD11B1 (103672488), HSD11B1L (103681853).
- Links 4-(Methylnitrosamino)-1-(3-pyridyl)-1-butanol and 4-(Methylnitrosamino)-1-(3-pyridyl)-1-butanol glucuronide. 4-(Methylnitrosamino)-1-(3-pyridyl)-1-butanol + UDP-glucuronate <=> 4-(Methylnitrosamino)-1-(3-pyridyl)-1-butanol glucuronide + UDP (R09426, EC 2.4.1.17). Catalysed by glucuronosyltransferase: 103662655, 103656322, 103656324, 103679183, UGT2B4.
- Links 4-(Methylnitrosamino)-1-(3-pyridyl)-1-butanol and NNAL-N-glucuronide. 4-(Methylnitrosamino)-1-(3-pyridyl)-1-butanol + UDP-glucuronate <=> NNAL-N-glucuronide + UDP (R09427, EC 2.4.1.17). Catalysed by glucuronosyltransferase: 103662655, 103656322, 103656324, 103679183, UGT2B4.
- 4-(N-Nitrosomethylamino)-1-(3-pyridyl)-1-butanone => 4-[(Hydroxymethyl)nitrosoamino]-1-(3-pyridinyl)-1-butanone. 4-(N-Nitrosomethylamino)-1-(3-pyridyl)-1-butanone + Oxygen + NADPH + H+ <=> 4-[(Hydroxymethyl)nitrosoamino]-1-(3-pyridinyl)-1-butanone + H2O + NADP+ (R09421, EC 1.14.14.-). Catalysed by cytochrome P450 family 2 subfamily E1: 103658635.
- 4-(N-Nitrosomethylamino)-1-(3-pyridyl)-1-butanone => 4-Hydroxy-4-(methylnitrosoamino)-1-(3-pyridinyl)-1-butanone. 4-(N-Nitrosomethylamino)-1-(3-pyridyl)-1-butanone + Oxygen + NADPH + H+ <=> 4-Hydroxy-4-(methylnitrosoamino)-1-(3-pyridinyl)-1-butanone + H2O + NADP+ (R09423, EC 1.14.14.1). Catalysed by cytochrome P450 family 1 subfamily A1: 103678992.
- 7,12-Dimethylbenz[a]anthracene => 7,12-Dimethylbenz[a]anthracene 5,6-oxide. 7,12-Dimethylbenz[a]anthracene + Oxygen + NADPH + H+ <=> 7,12-Dimethylbenz[a]anthracene 5,6-oxide + H2O + NADP+ (R09442, EC 1.14.14.1). Catalysed by cytochrome P450 family 1 subfamily A1: 103678992; cytochrome P450 family 1 subfamily B1: 103671894.
- 7,12-Dimethylbenz[a]anthracene 5,6-oxide => trans-5,6-Dihydro-5,6-dihydroxy-7,12-dimethylbenz[a]anthracene. 7,12-Dimethylbenz[a]anthracene 5,6-oxide + H2O <=> trans-5,6-Dihydro-5,6-dihydroxy-7,12-dimethylbenz[a]anthracene (R09443, EC 3.3.2.9). Catalysed by microsomal epoxide hydrolase: EPHX1.

Compounds on the reference map, across all species:
Nicotine; Naphthalene; 1,4-Naphthoquinone; Naphthalene-1,2-diol; 1,2-Dihydronaphthalene-1,2-diol; Chloroacetic acid; Trichloroethene; Aflatoxin B1; Chloral hydrate; Trichloroethanol; Benzo[a]pyrene; Bromobenzene; 1,2-Dibromoethane; TCE epoxide; Dichloroacetate; Trichloroacetate; Aflatoxin B1exo-8,9-epoxide-GSH; 2-Naphthol; 1-Naphthol; 1,1-Dichloroethylene; 1-Nitronaphthalene; 4-Bromophenol; 9-Hydroxybenzo[a]pyrene; 1,2-Naphthoquinone; 1,2-Dihydroxy-3,4-epoxy-1,2,3,4-tetrahydronaphthalene; 1,4-Dihydroxynaphthalene; (1R,2S)-Naphthalene 1,2-oxide; (1S,2R)-Naphthalene 1,2-oxide; 1-Nitrosonaphthalene; N-Hydroxy-1-aminonaphthalene; 1-Naphthylamine; (1R)-Hydroxy-(2R)-glutathionyl-1,2-dihydronaphthalene; (1S)-Hydroxy-(2S)-glutathionyl-1,2-dihydronaphthalene; (1R)-Glutathionyl-(2R)-hydroxy-1,2-dihydronaphthalene; (1R)-Hydroxy-(2R)-N-acetyl-L-cysteinyl-1,2-dihydronaphthalene; (1R)-N-Acetyl-L-cysteinyl-(2R)-hydroxy-1,2-dihydronaphthalene; (1S)-Hydroxy-(2S)-N-acetyl-L-cysteinyl-1,2-dihydronaphthalene; (1R,2R)-3-[(1,2-Dihydro-2-hydroxy-1-naphthalenyl)thio]-2-oxopropanoic acid; 1-Nitronaphthalene-5,6-oxide; 1-Nitro-5,6-dihydroxy-dihydronaphthalene; 1-Nitronaphthalene-7,8-oxide; 1-Nitro-7-hydroxy-8-glutathionyl-7,8-dihydronaphthalene; 1-Nitro-7-glutathionyl-8-hydroxy-7,8-dihydronaphthalene; 1-Nitro-5-hydroxy-6-glutathionyl-5,6-dihydronaphthalene; 1-Nitro-5-glutathionyl-6-hydroxy-5,6-dihydronaphthalene; Bromobenzene-3,4-oxide; Bromobenzene-2,3-oxide; 2-Bromophenol; Bromobenzene-2,3-dihydrodiol; 4-Bromocatechol; Bromobenzene-3,4-dihydrodiol; 4-Bromophenol-2,3-epoxide; 4-Bromo-3,5-cyclohexadiene-1,2-dione; 3,4-Dihydro-3-hydroxy-4-S-glutathionyl bromobenzene; 2,3-Dihydro-2-S-glutathionyl-3-hydroxy bromobenzene; Benzo[a]pyrene-9,10-oxide; Benzo[a]pyrene-7,8-oxide; Benzo[a]pyrene-4,5-oxide; Benzo[a]pyrene-7,8-dihydrodiol; Benzo[a]pyrene-7,8-dihydrodiol-9,10-oxide; 9-Hydroxybenzo[a]pyrene-4,5-oxide; 4,5-Dihydro-4-hydroxy-5-S-glutathionyl-benzo[a]pyrene; 7,8-Dihydro-7-hydroxy-8-S-glutathionyl-benzo[a]pyrene; 1,1-Dichloroethylene epoxide; 2,2-Dichloroacetaldehyde; Chloroacetyl chloride; 2,2-Dichloro-1,1-ethanediol; S-(2,2-Dichloro-1-hydroxy)ethyl glutathione; 2-S-Glutathionyl acetate; 2-(S-Glutathionyl)acetyl glutathione; S-(2-Chloroacetyl)glutathione; 2-(S-Glutathionyl)acetyl chloride; Chloral; Dichloroacetyl chloride; S-(1,2-Dichlorovinyl)glutathione; Trichloroethanol glucuronide; 2-Bromoacetaldehyde; S-(Formylmethyl)glutathione; Thiodiacetic acid; Thiodiacetic acid sulfoxide; Glutathione episulfonium ion; S-(2-Hydroxyethyl)glutathione; S-(2-Hydroxyethyl)-N-acetyl-L-cysteine; S-[2-(N7-Guanyl)ethyl]-N-acetyl-L-cysteine; 4-(N-Nitrosomethylamino)-1-(3-pyridyl)-1-butanone; Aflatoxin M1; 7,12-Dimethylbenz[a]anthracene; 1a,11b-Dihydro-4,9-dimethylbenz[a]anthra[3,4-b]oxirene; trans-3,4-Dihydro-3,4-dihydroxy-7,12-dimethylbenz[a]anthracene; (1aalpha,2beta,3alpha,11calpha)-1a,2,3,11c-Tetrahydro-6,11-dimethylbenzo[6,7]phenanthro[3,4-b]oxirene-2,3-diol; 7-Hydroxymethyl-12-methylbenz[a]anthracene; 7-Hydroxymethyl-12-methylbenz[a]anthracene sulfate; 4-[(Hydroxymethyl)nitrosoamino]-1-(3-pyridinyl)-1-butanone; 4-(Nitrosoamino)-1-(3-pyridinyl)-1-butanone; 4-Hydroxy-1-(3-pyridinyl)-1-butanone; 4-Hydroxy-4-(methylnitrosoamino)-1-(3-pyridinyl)-1-butanone; 4-Oxo-1-(3-pyridyl)-1-butanone; N-Nitrosomethanamine; 3-Succinoylpyridine; 4-(Methylnitrosamino)-1-(3-pyridyl)-1-butanol; 1-(Methylnitrosoamino)-4-(3-pyridinyl)-1,4-butanediol; 5-(3-Pyridyl)-2-hydroxytetrahydrofuran; gamma-Hydroxy-3-pyridinebutanoate; alpha-[3-[(Hydroxymethyl)nitrosoamino]propyl]-3-pyridinemethanol; alpha-[3-(Nitrosoamino)propyl]-3-pyridinemethanol; 1-(3-Pyridinyl)-1,4-butanediol; Aflatoxin Q1; Aflatoxin B1-exo-8,9-epoxide; Aflatoxin B1 diol; Aflatoxin B1 dialdehyde; 6-[2,3-Dihydroxy-1-(hydroxymethyl)propyl]-1,2-dihydro-7-hydroxy-9-methoxy-cyclopenta[c][1]benzopyran-3,4-dione; 1,2,3,4-Tetrahydro-alpha,7-dihydroxy-beta-(hydroxymethyl)-9-methoxy-3,4-dioxocyclopenta[c][1]benzopyran-6-propanal; alpha-(1,2-Dihydroxyethyl)-1,2,3,4-tetrahydro-7-hydroxy-9-methoxy-3,4-dioxocyclopenta[c][1]benzopyran-6-acetaldehyde; Aflatoxin-M1-8,9-epoxide; Aflatoxin B1-endo-8,9-epoxide; 4-(Methylnitrosamino)-1-(1-oxido-3-pyridinyl)-1-butanone; 4-(Methylnitrosamino)-1-(3-pyridyl-N-oxide)-1-butanol; 7,12-Dimethylbenz[a]anthracene 5,6-oxide; 4-(Methylnitrosamino)-1-(3-pyridyl)-1-butanol glucuronide; NNAL-N-glucuronide; trans-5,6-Dihydro-5,6-dihydroxy-7,12-dimethylbenz[a]anthracene
